Organism: Nonomuraea rubra. Proteins placed by automatic annotation (unreviewed entries).

Sub-pathway: XMP from IMP
Step 1 of 1: IMP dehydrogenase (EC 1.1.1.205). Genes: guaB (HD593_010507, A0A7X0P5Z8)
  IMP + NAD(+) + H2O = XMP + NADH + H(+) [RHEA:11708]

Pathway: XMP biosynthesis via de novo pathway (purine metabolism) in Nonomuraea rubra.
